Organism: Zea mays HP301
Source: MaizeGDB_E2P2_HP301 E2P2 pathway table (computationally predicted pathway/genome database)

Reactions in order:
1. apigenin + UDP-α-D-glucose => 7-O-β-D-glucosyl-apigenin + UDP + H+ (EC 2.4.1.81)
   no enzyme is linked to this step in the database
2. 7-O-β-D-glucosyl-apigenin + malonyl-CoA => apigenin 7-O(6-malonyl-β-D-glucoside) + coenzyme A (EC 2.3.1.115)
   enzyme: isoflavone-7-O-beta-glucoside 6''-O-malonyltransferase, encoded by Zm00027ab065780, Zm00027ab096510, Zm00027ab229860, Zm00027ab421110
3. UDP-β-L-rhamnose + 7-O-β-D-glucosyl-apigenin => apigenin 7-O-neohesperidoside + UDP + H+ (EC 2.4.1.236)
   no enzyme is linked to this step in the database
   follows step 1
4. 7-O-β-D-glucosyl-apigenin + UDP-D-apiose => H+ + 7-O-(β-D-apiofuranosyl-(1-2)-β-D-glucosyl)-apigenin + UDP (EC 2.4.2.25)
   no enzyme is linked to this step in the database
   follows step 1
5. UDP-α-D-glucose + 7-O-β-D-glucosyl-apigenin => apigenin-7-O-gentiobioside + UDP + H+ (EC 2.4.1.-)
   no enzyme is linked to this step in the database
   follows step 1

Genes (4): Zm00027ab065780, Zm00027ab096510, Zm00027ab229860, Zm00027ab421110

The pathway described above is: apigenin glycosides biosynthesis

Identifier: PWY-6010
Pathway class: Flavone Biosynthesis
Linked pathways: apigenin -> luteolin biosynthesis
Expected taxonomic range: Viridiplantae
Expected taxonomic range: Viridiplantae
References: PMID 5058406, 6497385, 1939145, 16137727, 11130659, 12224601, 18645020

Summary (from the reference record of this pathway):
Flavonoids are highly diverse class of plant secondary metabolites (with about 9000 compounds have been identified so far [PMID 16137727] synthesized by the phenylpropanoid pathway. They exhibit a wide range of biological functions in higher plants such as UV protection, flower coloration, and antimicrobial activity [PMID 11130659]. They also exhibit antioxidant and anticancer properties [PMID 12224601] [PMID 18645020]. Flavones Flavones are a class of flavonoid synthesized from flavanones as the direct biosynthetical precursor. Flavone formation in various tissues of a wide range of higher and lower plant species is catalyzed by the flavone synthase belong to the plant cytochrome P450 superfamily[PMID 18645020]. The flavones can be classified into several subgroups Based on (i) hydroxylation, (ii) O-methylation, (iii) C-methylation, (iv) isoprenylation, or (v) methylenedioxy substitutions. Flavones mostly occur as 7-O-glycosides, but substitution can be found at any other hydroxylated position also
